One subsystem of AGORA2 Brachyspira pilosicoli WesB, a genome-scale metabolic model of Brachyspira pilosicoli WesB, version 2.01: 8 reactions and 10 genes.

1. Acetyl Coenzyme A C-Acetyltransferase, EC 2.3.1.9
   2 Acetyl-CoA ⇌ Acetoacetyl-CoA + CoA  (cytosol)
   Genes: WESB_RS10105 or (WP_014932342.1 or WP_013243662.1 or WESB_RS01845 or WESB_RS10105)
   Rhea 21039; KEGG R00238; MetaNetX MNXR95194

2. 5-(2-Formylethyl)-4,6-dihydroxypicolinate: NADP+ Oxidoreductase
   5-(beta-Formylethyl)-4,6-dihydroxypicolinate + H2O + NADP+ ⇌ 5-(beta-Carboxyethyl)-4,6-dihydroxypicolinate + 2 H+ + NADPH  (cytosol)
   Genes: WP_013244111.1 or WESB_RS12950

3. 5-(2-Formylethyl)-4,6-dihydroxypicolinate: NAD+ Oxidoreductase
   5-(beta-Formylethyl)-4,6-dihydroxypicolinate + H2O + NAD+ ⇌ 5-(beta-Carboxyethyl)-4,6-dihydroxypicolinate + 2 H+ + NADH  (cytosol)
   Genes: WESB_RS12950 or WP_013244111.1

4. Catalase, EC 1.11.1.6
   2 3-hydroxyanthranilate + 4 O2 → Cinnavalininate + 2 Hydrogen peroxide + 4 H+ + 2 superoxide  (cytosol)
   Genes: WP_013243239.1 or WESB_RS05350
   KEGG R02670

5. tryptophan synthase (indoleglycerol phosphate), EC 4.2.1.20
   C-(3-Indolyl)-glycerol 3-phosphate + L-serine → Glyceraldehyde 3-phosphate + H2O + L-tryptophan  (cytosol)
   Genes: 1161918.5.709_11.peg
   MetaNetX MNXR7565

6. (1S,2R)-1-C-(indol-3-yl)glycerol 3-phosphate, EC 4.2.1.20
   C-(3-Indolyl)-glycerol 3-phosphate ⇌ Glyceraldehyde 3-phosphate + Indole  (cytosol)
   Genes: unknown gene and WESB_RS06990
   MetaNetX MNXR9546

7. Tryptophanase (L-tryptophan), EC 4.1.99.1
   H2O + L-tryptophan ⇌ Indole + Ammonium + Pyruvate  (cytosol)
   MetaNetX MNXR84349

8. tryptophan synthase (indole), EC 4.2.1.122, 4.2.1.20
   Indole + L-serine → H2O + L-tryptophan  (cytosol)
   Genes: WESB_RS06990 and unknown gene

Subsystem: Tryptophan metabolism